Path2Models BMID000000141329: Purine metabolism
Organism: Nectria haematococca (strain 77-13-4 / ATCC MYA-4622 / FGSC 9596 / MPVI)
77 reactions and 89 genes.
The model assigns no subsystems; reactions are grouped by the KEGG pathway of their KEGG reaction, so a group may be only a fragment of its pathway. Arrows are two-way because the pipeline did not curate directions.

1. ATP:pyruvate 2-O-phosphotransferase (MNXR4545_i), EC 2.7.1.40
   pyruvate + ATP <=> H(+) + ADP + phosphoenolpyruvate  (intracellular)
   Genes: NECHADRAFT_71566 or NECHADRAFT_72021

2. GTP:pyruvate 2-O-phosphotransferase (MNXR59149_i), EC 2.7.1.40
   H(+) + pyruvate + GTP <=> H(+) + GDP(2-) + phosphoenolpyruvate  (intracellular)
   Genes: NECHADRAFT_71566 or NECHADRAFT_72021

3. 2'-Deoxyguanosine 5'-diphosphate:oxidized-thioredoxin 2'-oxidoreductase (MNXR55888_i), EC 1.17.4.1
   thioredoxin + GDP(2-) <=> thioredoxin disulfide + H2O + dGDP  (intracellular)
   Genes: NECHADRAFT_78814 or NECHADRAFT_95629

4. ATP:dGMP phosphotransferase (MNXR55214_i), EC 2.7.4.12, 2.7.4.8
   dGDP + ADP <=> ATP + dGMP(2-)  (intracellular)
   Genes: NECHADRAFT_105366

5. 2'-Deoxyguanosine 5'-monophosphate phosphohydrolase (MNXR3881_i), EC 3.1.3.2, 3.1.3.31, 3.1.3.5, 3.1.3.6, 3.6.1.11
   H2O + dGMP(2-) <=> 2'-deoxyguanosine + phosphate  (intracellular)
   Genes: NECHADRAFT_50834 or NECHADRAFT_54440

6. ATP:deoxyguanosine 5'-phosphotransferase (MNXR1527_i), EC 2.7.1.113, 2.7.1.74
   H(+) + dGMP(2-) + ADP <=> ATP + 2'-deoxyguanosine  (intracellular)
   Genes: NECHADRAFT_50834 or NECHADRAFT_54440

7. 2'-Deoxyguanosine 5'-triphosphate diphosphohydrolase (MNXR3894_i), EC 3.5.4.25, 3.6.1.-, 3.6.1.19, 3.6.1.23, 3.6.1.55, 3.6.1.56
   H2O + dGTP(3-) <=> H(+) + diphosphate(3-) + dGMP(2-)  (intracellular)
   Genes: NECHADRAFT_105230

8. 5-phosphoribosylamine:diphosphate phospho-alpha-D-ribosyltransferase (glutamate-amidating) (MNXR55597_i), EC 2.4.2.14
   H2O + L-glutamine zwitterion + 5-phosphoribosyl diphosphate <=> diphosphate(3-) + 5-phosphonato-D-ribosylaminium(1-) + L-glutamate  (intracellular)
   Genes: NECHADRAFT_31804

9. Xanthosine-5'-phosphate:L-glutamine amido-ligase (AMP-forming) (MNXR32727_i), EC 6.3.4.1, 6.3.5.2
   H2O + 5'-xanthylate(2-) + ATP + L-glutamine zwitterion <=> 2 H(+) + diphosphate(3-) + GMP(3-) + AMP + L-glutamate  (intracellular)
   Genes: NECHADRAFT_64031

10. 5'-Phosphoribosylformylglycinamide:L-glutamine amido-ligase (ADP-forming) (MNXR55855_i), EC 6.3.5.3
   H2O + ATP + L-glutamine zwitterion + N(2)-formyl-N(1)-(5-phospho-D-ribosyl)glycinamide(2-) <=> H(+) + 2-(Formamido)-N1-(5-prime-phosphoribosyl)acetamidine + ADP + L-glutamate + phosphate  (intracellular)
   Genes: NECHADRAFT_66683

11. 2-(Formamido)-N1-(5-phosphoribosyl)acetamidine cyclo-ligase (ADP-forming) (MNXR55853_i), EC 6.3.3.1
   H(+) + ATP + 2-(Formamido)-N1-(5-prime-phosphoribosyl)acetamidine <=> H(+) + 5-amino-1-(5-phosphonato-D-ribosyl)imidazol-3-ium + ADP + phosphate  (intracellular)
   Genes: NECHADRAFT_43084

12. 1-(5-phospho-D-ribosyl)-5-amino-4-imidazolecarboxylate carboxy-lyase (MNXR592_i), EC 4.1.1.21
   2 H(+) + 5-amino-1-(5-phosphonato-D-ribosyl)imidazole-4-carboxylate <=> CO(2) + 5-amino-1-(5-phosphonato-D-ribosyl)imidazol-3-ium  (intracellular)
   Genes: NECHADRAFT_57703

13. Urea amidohydrolase (MNXR5297_i), EC 3.5.1.5
   2 H(+) + urea + H2O <=> CO(2) + 2 NH4(+)  (intracellular)
   Genes: NECHADRAFT_65875

14. (S)-ureidoglycolate amidohydrolase (decarboxylating) (MNXR5248_i), EC 3.5.3.19
   2 H(+) + H2O + (-)-ureidoglycolate <=> CO(2) + 2 NH4(+) + glyoxylate  (intracellular)
   Genes: NECHADRAFT_69438

15. AMP aminohydrolase (MNXR714_i), EC 3.5.4.17, 3.5.4.6
   H(+) + AMP + H2O <=> IMP(2-) + NH4(+)  (intracellular)
   Genes: NECHADRAFT_74395

16. IMP:L-aspartate ligase (GDP-forming) (MNXR54990_i), EC 6.3.4.4
   H(+) + IMP(2-) + L-aspartate(1-) + GTP <=> 2 H(+) + GDP(2-) + N(6)-(1,2-dicarboxylatoethyl)-AMP(4-) + phosphate  (intracellular)
   Genes: NECHADRAFT_40313 or NECHADRAFT_49575

17. N6-(1,2-dicarboxyethyl)AMP AMP-lyase (fumarate-forming) (MNXR514_i), EC 4.3.2.2
   AMP + fumarate(2-) <=> N(6)-(1,2-dicarboxylatoethyl)-AMP(4-)  (intracellular)
   Genes: NECHADRAFT_43521

18. ATP:GMP phosphotransferase (MNXR55568_i), EC 2.7.4.8
   H(+) + GMP(3-) + ATP <=> GDP(2-) + ADP  (intracellular)
   Genes: NECHADRAFT_105366

19. ATP:GDP phosphotransferase (MNXR55757_i), EC 2.7.4.6, 2.7.4.8
   H(+) + GTP + ADP <=> ATP + GDP(2-)  (intracellular)
   Genes: NECHADRAFT_72021 or NECHADRAFT_71566

20. Inosine 5'-monophosphate phosphohydrolase (MNXR3873_i), EC 3.1.3.1, 3.1.3.31, 3.1.3.5
   inosine + phosphate <=> IMP(2-) + H2O  (intracellular)
   Genes: NECHADRAFT_50834 or NECHADRAFT_54440

21. IMP:NAD+ oxidoreductase (MNXR3100_i), EC 1.1.1.205
   H(+) + NADH(2-) + 5'-xanthylate(2-) <=> IMP(2-) + H2O + NAD(+)  (intracellular)
   Genes: NECHADRAFT_30581

22. Inosine 5'-triphosphate pyrophosphohydrolase (MNXR3904_i), EC 3.6.1.-, 3.6.1.19, 3.6.1.8
   H2O + ITP(3-) <=> H(+) + diphosphate(3-) + IMP(2-)  (intracellular)
   Genes: NECHADRAFT_105230

23. IMP 1,2-hydrolase (decyclizing) (MNXR3099_i), EC 2.1.2.3, 3.5.4.10
   IMP(2-) + H2O <=> 5-formamido-1-(5-phospho-D-ribosyl)imidazole-4-carboxamide(2-)  (intracellular)
   Genes: NECHADRAFT_65618

24. 10-Formyltetrahydrofolate:5'-phosphoribosyl-5-amino-4-imidazolecarboxamide formyltransferase (MNXR588_i), EC 2.1.2.3
   10-formyltetrahydrofolate(2-) + 5-amino-1-(5-phospho-D-ribosyl)imidazole-4-carboxamide(2-) <=> 5-formamido-1-(5-phospho-D-ribosyl)imidazole-4-carboxamide(2-) + (6S)-5,6,7,8-tetrahydrofolate  (intracellular)
   Genes: NECHADRAFT_65618 or NECHADRAFT_60993 or NECHADRAFT_74399

25. 5-formaminoimidazole-4-carboxamide-1-beta-D-ribofuranosyl 5'-monophosphate synthetase (MNXR589_i), EC 6.3.4.-
   ATP + 5-amino-1-(5-phospho-D-ribosyl)imidazole-4-carboxamide(2-) + formate <=> 5-formamido-1-(5-phospho-D-ribosyl)imidazole-4-carboxamide(2-) + ADP + phosphate  (intracellular)
   Genes: NECHADRAFT_65618

26. 10-Formyltetrahydrofolate:5'-phosphoribosylglycinamide formyltransferase (MNXR2551_i), EC 2.1.2.2
   H(+) + N(2)-formyl-N(1)-(5-phospho-D-ribosyl)glycinamide(2-) + (6S)-5,6,7,8-tetrahydrofolate <=> 10-formyltetrahydrofolate(2-) + N(1)-(5-phospho-D-ribosyl)glycinamide(1-)  (intracellular)
   Genes: NECHADRAFT_74399 or NECHADRAFT_60993 or NECHADRAFT_65618

27. 5-Phospho-D-ribosylamine:glycine ligase (ADP-forming) (MNXR4421_i), EC 6.3.4.13
   H(+) + N(1)-(5-phospho-D-ribosyl)glycinamide(1-) + ADP + phosphate <=> glycine + ATP + 5-phosphonato-D-ribosylaminium(1-)  (intracellular)
   Genes: NECHADRAFT_43084

28. ATP diphosphate-lyase (cyclizing; 3',5'-cyclic-AMP-forming) (MNXR485_i), EC 4.6.1.1
   ATP <=> diphosphate(3-) + 3',5'-cyclic AMP(1-)  (intracellular)
   Genes: NECHADRAFT_30776

29. ATP:polynucleotide adenylyltransferase (MNXR59150_i), EC 2.7.7.19, 2.7.7.48, 2.7.7.6
   ATP + A 3'-phosphopolynucleotide <=> diphosphate(3-) + A 3'-phosphopolynucleotide  (intracellular)
   Genes: NECHADRAFT_100852 or NECHADRAFT_101289 or NECHADRAFT_103209 or NECHADRAFT_30000 or NECHADRAFT_33664 or NECHADRAFT_35927 or NECHADRAFT_41824 or NECHADRAFT_47608 or NECHADRAFT_68831 or NECHADRAFT_70495 or NECHADRAFT_74548 or NECHADRAFT_74640 or NECHADRAFT_75140 or NECHADRAFT_75405 or NECHADRAFT_76172 or NECHADRAFT_76443 or NECHADRAFT_79161 or NECHADRAFT_79417 or NECHADRAFT_81387 or NECHADRAFT_84788 or NECHADRAFT_90198 or NECHADRAFT_90251 or NECHADRAFT_95449 or NECHADRAFT_95472 or NECHADRAFT_9972

30. GTP:RNA guanylyltransferase (DNA-directed) (MNXR59156_i), EC 2.7.7.48, 2.7.7.6
   A 3'-phosphopolynucleotide + GTP <=> diphosphate(3-) + A 3'-phosphopolynucleotide  (intracellular)
   Genes: NECHADRAFT_100852 or NECHADRAFT_101289 or NECHADRAFT_103209 or NECHADRAFT_30000 or NECHADRAFT_33664 or NECHADRAFT_35927 or NECHADRAFT_41824 or NECHADRAFT_47608 or NECHADRAFT_68831 or NECHADRAFT_70495 or NECHADRAFT_74548 or NECHADRAFT_74640 or NECHADRAFT_75140 or NECHADRAFT_75405 or NECHADRAFT_76172 or NECHADRAFT_76443 or NECHADRAFT_79161 or NECHADRAFT_79417 or NECHADRAFT_81387 or NECHADRAFT_84788 or NECHADRAFT_90198 or NECHADRAFT_90251 or NECHADRAFT_95449 or NECHADRAFT_95472 or NECHADRAFT_9972

31. Deoxyadenosine 5'-triphosphate:DNA deoxynucleotidyltransferase (DNA-directed) (MNXR14582_i), EC 2.7.7.7
   diphosphate(3-) + DNA <=> dATP + DNA  (intracellular)
   Genes: NECHADRAFT_105082 or NECHADRAFT_105287 or NECHADRAFT_20015 or NECHADRAFT_38264 or NECHADRAFT_43900 or NECHADRAFT_48453 or NECHADRAFT_48719 or NECHADRAFT_50539 or NECHADRAFT_78869 or NECHADRAFT_93537 or NECHADRAFT_105050 or NECHADRAFT_35842

32. ATP:dADP phosphotransferase (MNXR55765_i), EC 2.7.4.6
   ATP + dADP <=> dATP + ADP  (intracellular)
   Genes: NECHADRAFT_72021 or NECHADRAFT_71566

33. dATP:pyruvate 2-O-phosphotransferase (MNXR59224_i), EC 2.7.1.40
   pyruvate + dATP <=> H(+) + dADP + phosphoenolpyruvate  (intracellular)
   Genes: NECHADRAFT_71566 or NECHADRAFT_72021

34. 2'-Deoxyadenosine 5'-diphosphate:oxidized-thioredoxin 2'-oxidoreductase (MNXR55886_i), EC 1.17.4.1
   thioredoxin + ADP <=> thioredoxin disulfide + H2O + dADP  (intracellular)
   Genes: NECHADRAFT_78814 or NECHADRAFT_95629

35. ATP:dAMP phosphotransferase (MNXR55198_i), EC 2.7.4.11, 2.7.4.3
   dADP + ADP <=> ATP + dAMP  (intracellular)
   Genes: NECHADRAFT_105437 or NECHADRAFT_60900

36. 2'-Deoxyadenosine 5'-monophosphate phosphohydrolase (MNXR3879_i), EC 3.1.3.5
   H2O + dAMP <=> 2'-deoxyadenosine + phosphate  (intracellular)
   Genes: NECHADRAFT_50834 or NECHADRAFT_54440

37. Deoxyadenosine aminohydrolase (MNXR1403_i), EC 3.5.4.17, 3.5.4.4
   H(+) + H2O + 2'-deoxyadenosine <=> NH4(+) + 2'-deoxyinosine  (intracellular)
   Genes: NECHADRAFT_30368 or NECHADRAFT_55434 or NECHADRAFT_78484 or NECHADRAFT_81752

38. Adenosine aminohydrolase (MNXR466_i), EC 3.5.4.4
   H(+) + H2O + adenosine <=> NH4(+) + inosine  (intracellular)
   Genes: NECHADRAFT_30368 or NECHADRAFT_55434 or NECHADRAFT_78484 or NECHADRAFT_81752

39. Xanthosine-5'-phosphate:ammonia ligase (AMP-forming) (MNXR2788_i), EC 6.3.4.1, 6.3.5.2
   2 H(+) + diphosphate(3-) + GMP(3-) + AMP <=> NH4(+) + 5'-xanthylate(2-) + ATP  (intracellular)
   Genes: NECHADRAFT_64031

40. Xanthosine 5'-phosphate phosphohydrolase (MNXR3872_i), EC 3.1.3.5
   H2O + 5'-xanthylate(2-) <=> xanthosine + phosphate  (intracellular)
   Genes: NECHADRAFT_50834 or NECHADRAFT_54440

41. XTP pyrophosphohydrolase (MNXR3896_i), EC 3.6.1.-, 3.6.1.19
   H(+) + diphosphate(3-) + 5'-xanthylate(2-) <=> XTP(3-) + H2O  (intracellular)
   Genes: NECHADRAFT_105230

42. ATP:deoxyadenosine 5'-phosphotransferase (MNXR1405_i), EC 2.7.1.74, 2.7.1.76
   H(+) + dAMP + ADP <=> ATP + 2'-deoxyadenosine  (intracellular)
   Genes: NECHADRAFT_50834 or NECHADRAFT_54440

43. dGTP:pyruvate 2-O-phosphotransferase (MNXR59293_i), EC 2.7.1.40
   pyruvate + dGTP(3-) <=> H(+) + dGDP + phosphoenolpyruvate  (intracellular)
   Genes: NECHADRAFT_71566 or NECHADRAFT_72021

44. ATP:dGDP phosphotransferase (MNXR55762_i), EC 2.7.4.6
   H(+) + ATP + dGDP <=> dGTP(3-) + ADP  (intracellular)
   Genes: NECHADRAFT_72021 or NECHADRAFT_71566

45. Deoxyguanosine 5'-triphosphate:DNA deoxynucleotidyltransferase (DNA-directed) (MNXR14583_i), EC 2.7.7.7
   diphosphate(3-) + DNA <=> dGTP(3-) + DNA  (intracellular)
   Genes: NECHADRAFT_105082 or NECHADRAFT_105287 or NECHADRAFT_20015 or NECHADRAFT_38264 or NECHADRAFT_43900 or NECHADRAFT_48453 or NECHADRAFT_48719 or NECHADRAFT_50539 or NECHADRAFT_78869 or NECHADRAFT_93537 or NECHADRAFT_105050 or NECHADRAFT_35842

46. AMP:diphosphate phospho-D-ribosyltransferase (MNXR54984_i), EC 2.4.2.7, 2.4.2.8
   adenine + 5-phosphoribosyl diphosphate <=> diphosphate(3-) + AMP  (intracellular)
   Genes: NECHADRAFT_102394

47. ATP:sulfate adenylyltransferase (MNXR4764_i), EC 2.7.7.4
   H(+) + ATP + sulfate <=> diphosphate(3-) + adenosine 5'-phosphosulfate  (intracellular)
   Genes: NECHADRAFT_35700

48. APS:ATP adenylyltransferase (MNXR14853_i), EC 2.7.7.53
   P(1),P(4)-bis(5'-adenosyl) tetraphosphate(4-) + sulfate <=> adenosine 5'-phosphosulfate + ATP  (intracellular)
   Genes: NECHADRAFT_39463 or NECHADRAFT_83139

49. ATP:adenylylsulfate 3'-phosphotransferase (MNXR513_i), EC 2.7.1.25
   H(+) + 3'-phosphoadenosine-5'-phosphosulfate + ADP <=> adenosine 5'-phosphosulfate + ATP  (intracellular)
   Genes: NECHADRAFT_98649 or NECHADRAFT_103553 or NECHADRAFT_68335

50. GTP diphosphohydrolase (diphosphate-forming) (MNXR3897_i), EC 3.5.4.25, 3.6.1.19, 3.6.1.55, 3.6.1.8, 3.6.1.9
   H2O + GTP <=> H(+) + diphosphate(3-) + GMP(3-)  (intracellular)
   Genes: NECHADRAFT_105230

51. Guanosine 5'-monophosphate phosphohydrolase (MNXR3882_i), EC 3.1.3.1, 3.1.3.2, 3.1.3.25, 3.1.3.31, 3.1.3.5, 3.1.3.6, 3.6.1.11
   guanosine + phosphate <=> GMP(3-) + H2O  (intracellular)
   Genes: NECHADRAFT_50834 or NECHADRAFT_54440

52. GMP:diphosphate 5-phospho-alpha-D-ribosyltransferase (MNXR55611_i), EC 2.4.2.22, 2.4.2.7, 2.4.2.8
   guanine + 5-phosphoribosyl diphosphate <=> diphosphate(3-) + GMP(3-)  (intracellular)
   Genes: NECHADRAFT_102394

53. 2'-Deoxyinosine-5'-triphosphate pyrophosphohydrolase (MNXR55792_i), EC 3.6.1.-, 3.6.1.19
   dITP + H2O <=> H(+) + diphosphate(3-) + dIMP  (intracellular)
   Genes: NECHADRAFT_105230

54. GTP diphosphate-lyase (cyclizing; 3',5'-cyclic-GMP-forming) (MNXR2843_i), EC 4.6.1.1, 4.6.1.2
   diphosphate(3-) + 3',5'-cyclic GMP(1-) <=> GTP  (intracellular)
   Genes: NECHADRAFT_30776

55. 1-(5'-Phosphoribosyl)-5-amino-4-imidazolecarboxamide:pyrophosphate phosphoribosyltransferase (MNXR54985_i), EC 2.4.2.7
   5-phosphoribosyl diphosphate + 5-amino-4-imidazolecarboxyamide <=> diphosphate(3-) + 5-amino-1-(5-phospho-D-ribosyl)imidazole-4-carboxamide(2-)  (intracellular)
   Genes: NECHADRAFT_102394

56. 1-(5'-Phosphoribosyl)-5-amino-4-(N-succinocarboxamide)-imidazole AMP-lyase (MNXR515_i), EC 4.3.2.2
   (2S)-2-[5-amino-1-(5-O-phosphonato-beta-D-ribosyl)imidazole-4-carboxamido]succinate <=> 5-amino-1-(5-phospho-D-ribosyl)imidazole-4-carboxamide(2-) + fumarate(2-)  (intracellular)
   Genes: NECHADRAFT_43521

57. hypoxanthine:NAD+ oxidoreductase (MNXR3054_i), EC 1.1.1.204, 1.17.1.4
   H2O + hypoxanthine + NAD(+) <=> H(+) + NADH(2-) + 9H-xanthine  (intracellular)
   Genes: NECHADRAFT_74201 or NECHADRAFT_93123

58. xanthine:NAD+ oxidoreductase (MNXR5348_i), EC 1.1.1.204, 1.17.1.4
   H(+) + NADH(2-) + 7,9-dihydro-1H-purine-2,6,8(3H)-trione <=> 9H-xanthine + H2O + NAD(+)  (intracellular)
   Genes: NECHADRAFT_74201 or NECHADRAFT_93123

59. urate,NADH:oxygen oxidoreductase (5-hydroxyisourate forming) (MNXR8992_i), EC 1.14.13.113
   H(+) + NADH(2-) + dioxygen + 7,9-dihydro-1H-purine-2,6,8(3H)-trione <=> 5-hydroxyisouric acid + H2O + NAD(+)  (intracellular)
   Genes: NECHADRAFT_81764

60. Urate:oxygen oxidoreductase (MNXR7357_i), EC 1.7.3.3
   H2O + dioxygen + 7,9-dihydro-1H-purine-2,6,8(3H)-trione <=> 5-hydroxyisouric acid + hydrogen peroxide  (intracellular)
   Genes: NECHADRAFT_81764

61. 5-hydroxyisourate amidohydrolase (MNXR8375_i), EC 3.5.2.17
   H(+) + 5-hydroxy-2-oxo-4-ureido-2,5-dihydro-1H-imidazole-5-carboxylate <=> 5-hydroxyisouric acid + H2O  (intracellular)
   Genes: NECHADRAFT_69304

62. Xanthine:oxygen oxidoreductase (MNXR5352_i), EC 1.17.3.2
   hydrogen peroxide + 7,9-dihydro-1H-purine-2,6,8(3H)-trione <=> 9H-xanthine + H2O + dioxygen  (intracellular)
   Genes: NECHADRAFT_74201 or NECHADRAFT_93123

63. Hypoxanthine:oxygen oxidoreductase (MNXR5351_i), EC 1.17.1.4, 1.17.3.2, 1.2.3.11
   H2O + hypoxanthine + dioxygen <=> 9H-xanthine + hydrogen peroxide  (intracellular)
   Genes: NECHADRAFT_74201 or NECHADRAFT_93123

64. ATP:D-ribose-5-phosphate diphosphotransferase (MNXR55861_i), EC 2.7.6.1
   H(+) + AMP + 5-phosphoribosyl diphosphate <=> ATP + D-ribose 5-phosphate  (intracellular)
   Genes: NECHADRAFT_100385 or NECHADRAFT_58539 or NECHADRAFT_61745

65. D-Ribose 1,5-phosphomutase (MNXR55844_i), EC 5.4.2.2, 5.4.2.7
   alpha-D-ribose 1-phosphate(2-) <=> D-ribose 5-phosphate  (intracellular)
   Genes: NECHADRAFT_30586

66. ADP-ribose ribophosphohydrolase (MNXR54983_i), EC 3.6.1.-, 3.6.1.13, 3.6.1.21, 3.6.1.53
   H2O + ADP-D-ribose <=> 2 H(+) + AMP + D-ribose 5-phosphate  (intracellular)
   Genes: NECHADRAFT_62547 or NECHADRAFT_93915

67. 1-(5-Phosphoribosyl)-5-amino-4-carboxyimidazole:L-aspartate ligase (ADP-forming) (MNXR4425_i), EC 6.3.2.6
   H(+) + (2S)-2-[5-amino-1-(5-O-phosphonato-beta-D-ribosyl)imidazole-4-carboxamido]succinate + ADP + phosphate <=> ATP + L-aspartate(1-) + 5-amino-1-(5-phosphonato-D-ribosyl)imidazole-4-carboxylate  (intracellular)
   Genes: NECHADRAFT_66694

68. ATP:ADP phosphatransferase (MNXR883_i), EC 2.4.2.12, 2.7.4.6, 3.6.4.10
   ATP + ADP <=> ATP + ADP  (intracellular)
   Genes: NECHADRAFT_72021 or NECHADRAFT_71566

69. ATP:AMP phosphotransferase (MNXR479_i), EC 2.7.4.3
   AMP + ATP <=> 2 ADP  (intracellular)
   Genes: NECHADRAFT_105437 or NECHADRAFT_60900

70. ATP:adenosine 5'-phosphotransferase (MNXR486_i), EC 2.7.1.20, 2.7.1.74
   H(+) + AMP + ADP <=> adenosine + ATP  (intracellular)
   Genes: NECHADRAFT_60239 or NECHADRAFT_50834 or NECHADRAFT_54440

71. Adenosine 5'-monophosphate phosphohydrolase (MNXR3880_i), EC 3.1.3.1, 3.1.3.2, 3.1.3.31, 3.1.3.5, 3.1.3.6, 3.6.1.11, 3.6.1.5, 3.6.1.9
   adenosine + phosphate <=> AMP + H2O  (intracellular)
   Genes: NECHADRAFT_50834 or NECHADRAFT_54440 or NECHADRAFT_60239

72. ATP:IDP phosphotransferase (MNXR55766_i), EC 2.7.4.6
   H(+) + ATP + IDP <=> ITP(3-) + ADP  (intracellular)
   Genes: NECHADRAFT_72021

73. Allantoin amidohydrolase (MNXR55024_i), EC 3.5.2.5
   H2O + Allantoin <=> H(+) + allantoate  (intracellular)
   Genes: NECHADRAFT_93239

74. guanosine 3'-diphosphate 5'-triphosphate 5'-phosphohydrolase (MNXR55609_i), EC 3.6.1.11, 3.6.1.40
   2 H(+) + guanosine 3',5'-bis(diphosphate) + phosphate <=> H(+) + guanosine 3'-diphosphate 5'-triphosphate + H2O  (intracellular)
   Genes: NECHADRAFT_83593

75. ATP:dIDP phosphotransferase (MNXR55758_i), EC 2.7.4.6
   dIDP + ATP <=> dITP + ADP  (intracellular)
   Genes: NECHADRAFT_72021

76. ADP:ATP adenylyltransferase (MNXR886_i), EC 2.7.7.53
   H(+) + ATP + ADP <=> P(1),P(4)-bis(5'-adenosyl) tetraphosphate(4-) + phosphate  (intracellular)
   Genes: NECHADRAFT_39463 or NECHADRAFT_83139

77. P1,P3-bis(5'-adenosyl)-triphosphate adenylohydrolase (MNXR7026_i), EC 3.6.1.29
   H2O + P(1),P(3)-bis(5'-adenosyl) triphosphate(4-) <=> 2 H(+) + AMP + ADP  (intracellular)
   Genes: NECHADRAFT_91080

Genes: NECHADRAFT_71566, NECHADRAFT_72021, NECHADRAFT_100385, NECHADRAFT_58539, NECHADRAFT_61745, NECHADRAFT_30586, NECHADRAFT_78814, NECHADRAFT_95629, NECHADRAFT_74201, NECHADRAFT_93123, NECHADRAFT_31804, NECHADRAFT_43084, NECHADRAFT_74399, NECHADRAFT_60993, NECHADRAFT_65618, NECHADRAFT_43521, NECHADRAFT_66694, NECHADRAFT_57703, NECHADRAFT_30776, NECHADRAFT_100852, NECHADRAFT_101289, NECHADRAFT_103209, NECHADRAFT_30000, NECHADRAFT_33664, NECHADRAFT_35927, NECHADRAFT_41824, NECHADRAFT_47608, NECHADRAFT_68831, NECHADRAFT_70495, NECHADRAFT_74548, NECHADRAFT_74640, NECHADRAFT_75140, NECHADRAFT_75405, NECHADRAFT_76172, NECHADRAFT_76443, NECHADRAFT_79161, NECHADRAFT_79417, NECHADRAFT_81387, NECHADRAFT_84788, NECHADRAFT_90198, NECHADRAFT_90251, NECHADRAFT_95449, NECHADRAFT_95472, NECHADRAFT_9972, NECHADRAFT_105082, NECHADRAFT_105287, NECHADRAFT_20015, NECHADRAFT_38264, NECHADRAFT_43900, NECHADRAFT_48453, NECHADRAFT_48719, NECHADRAFT_50539, NECHADRAFT_78869, NECHADRAFT_93537, NECHADRAFT_105050, NECHADRAFT_35842, NECHADRAFT_105437, NECHADRAFT_60900, NECHADRAFT_40313, NECHADRAFT_49575, NECHADRAFT_74395, NECHADRAFT_50834, NECHADRAFT_54440, NECHADRAFT_60239, NECHADRAFT_102394, NECHADRAFT_30368, NECHADRAFT_55434, NECHADRAFT_78484, NECHADRAFT_81752, NECHADRAFT_30581, NECHADRAFT_64031, NECHADRAFT_105366, NECHADRAFT_93239, NECHADRAFT_81764, NECHADRAFT_65875, NECHADRAFT_39463, NECHADRAFT_83139, NECHADRAFT_69438, NECHADRAFT_69304, NECHADRAFT_83593, NECHADRAFT_35700, NECHADRAFT_98649, NECHADRAFT_103553, NECHADRAFT_68335, NECHADRAFT_66683, NECHADRAFT_105230, NECHADRAFT_62547, NECHADRAFT_93915, NECHADRAFT_91080